Target: Prkg2
Organism: Rattus norvegicus (translated from human by orthology)
Identifier: Q64595
Protein name: cGMP-dependent protein kinase 2

Regulation collected from pathway and interaction resources:
Prkg2 (cGMP-dependent protein kinase 2) acts on Prkg2 [HINT, Kinexus, iPTMnet; PMID 26769964, 12764134]
Phosphorylation at Ser92 by Prkg2 [KEA; PMID 12764134]
Phosphorylation at Thr109 by Prkg2 [KEA; PMID 12764134]
Phosphorylation at Ser110 by Prkg2 [KEA, PhosphoSite; PMID 12764134]
Phosphorylation at Ser114 by Prkg2 [KEA, PhosphoSite; PMID 12764134]
Phosphorylation at Ser117 by Prkg2 [KEA; PMID 12764134]
Phosphorylation at Ser126 by Prkg2 [KEA; PMID 12764134]
Phosphorylation at Ser445 by Prkg2 [KEA, PhosphoSite; PMID 12764134]